Pyrimidine degradation in Candidatus Aminicenantes bacterium

Genome GCA_020344415.1 (Other_Bacteria); 4 of 7 orthologous groups present.

- PncA, Ureidoacrylate amidohydrolase (COG1335; EC 3.5.1.110): JSV96_13270 (UCC38777.1, 171 aa), JSV96_15955 (UCC39271.1, 232 aa)
- RidA, Enamine deaminase RidA (COG0251; EC 3.5.99.10): JSV96_07965 (UCC41769.1, 125 aa), JSV96_10930 (UCC38348.1, 180 aa)
- NfnB, Malonic semialdehyde reductase (COG0778; EC 1.1.1.298): JSV96_00395 (UCC39958.1, 89 aa), JSV96_04260 (UCC40668.1, 184 aa), JSV96_04570 (UCC40724.1, 469 aa), JSV96_09715 (UCC41665.1, 171 aa), JSV96_10110 (UCC38200.1, 367 aa), JSV96_11115 (UCC38380.1, 242 aa), JSV96_11480 (UCC38448.1, 191 aa), JSV96_11540 (UCC38459.1, 190 aa), JSV96_12555 (UCC38648.1, 184 aa), JSV96_18480 (UCC39733.1, 214 aa)
- RutF, NADH-flavin reductase (COG1853; EC 1.5.1.42): JSV96_04420 (UCC40696.1, 112 aa), JSV96_10340 (UCC38239.1, 186 aa)
Not found in this genome: SsuD (COG2141), YdfG (COG4221), UraA (COG2233)
